EMBL GEMs Haloplasma contractile SSD 17B: Nucleotide Salvage Pathway
Organism: Haloplasma contractile SSD 17B
77 reactions and 44 genes.
The model file names no subsystems; reactions are grouped by the subsystem or pathway that their identifiers have in BiGG, VMH, KEGG or MetaCyc, so a group may be only a fragment of its pathway.

reaction | equation | compartment | EC | gene rule | PMID
Adenylate kinase | AMP + ATP <-> 2 ADP | cytosol | 2.7.4.3 | WP_008825056.1 | -
Adentylate kinase (GTP) | AMP + GTP <-> ADP + GDP | cytosol | 2.7.4.4 | WP_008825409.1 | -
Adenylate cyclase | ATP -> CAMP + Diphosphate | cytosol | 4.6.1.1 | WP_008827409.1 | -
3',5'-cyclic-nucleotide phosphodiesterase | CAMP + H2O -> AMP + H+ | cytosol | 3.1.4.53 | WP_008826602.1 | -
ATP amine hydrolysis (spontaneous) | ATP + H+ + H2O -> ITP + Ammonium | cytosol | 3.5.4.18 | none (spontaneous) | -
Nucleoside-triphosphatase (ITP) | H2O + ITP -> H+ + IDP + Phosphate | cytosol | 3.6.1.5 | WP_008824440.1 or WP_008826274.1 or WP_008826466.1 | -
Nucleoside triphosphate pyrophosphorylase (itp) | H2O + ITP -> H+ + IMP + Diphosphate | cytosol | 3.6.1.8 | WP_008825343.1 | -
5'-nucleotidase (IMP) | H2O + IMP -> Inosine + Phosphate | cytosol | 3.1.3.5 | WP_008826342.1 | -
Purine-nucleoside phosphorylase (Inosine) | Inosine + Phosphate <-> Hypoxanthine + Alpha-D-Ribose 1-phosphate | cytosol | 2.4.2.15 | WP_008824432.1 | -
Hypoxanthine phosphoribosyltransferase (Hypoxanthine) | Hypoxanthine + 5-Phospho-alpha-D-ribose 1-diphosphate -> IMP + Diphosphate | cytosol | 2.4.2.8 | WP_008824991.1 | -
Purine-nucleoside phosphorylase (Deoxyinosine) | Deoxyinosine + Phosphate <-> 2-Deoxy-D-ribose 1-phosphate + Hypoxanthine | cytosol | 2.4.2.4 | WP_008824432.1 | -
Deoxyuridine phosphorylase | Deoxyuridine + Phosphate <-> 2-Deoxy-D-ribose 1-phosphate + Uracil | cytosol | 2.4.2.4 | WP_008824432.1 or WP_008825762.1 or WP_008826328.1 | -
Purine-nucleoside phosphorylase (Deoxyadenosine) | Deoxyadenosine + Phosphate <-> 2-Deoxy-D-ribose 1-phosphate + Adenine | cytosol | 2.4.2.1 | WP_008824432.1 or WP_008826328.1 | -
Purine-nucleoside phosphorylase (Deoxyguanosine) | Deoxyguanosine + Phosphate <-> 2-Deoxy-D-ribose 1-phosphate + Guanine | cytosol | 2.4.2.4 | WP_008824432.1 | -
Thymidine phosphorylase | Phosphate + Thymidine <-> 2-Deoxy-D-ribose 1-phosphate + Thymine | cytosol | 2.4.2.4 | WP_008825762.1 | -
Guanine phosphoribosyltransferase | Guanine + 5-Phospho-alpha-D-ribose 1-diphosphate -> GMP + Diphosphate | cytosol | 2.4.2.8 | WP_008824991.1 or WP_008825843.1 | -
Guanylate kinase (GMP:ATP) | ATP + GMP <-> ADP + GDP | cytosol | 2.7.4.8 | WP_008825409.1 or WP_008826478.1 | -
5'-nucleotidase (GMP) | GMP + H2O -> Guanosine + Phosphate | cytosol | 3.1.3.5 | WP_008826342.1 or WP_008827267.1 | -
Purine-nucleoside phosphorylase (Guanosine) | Guanosine + Phosphate <-> Guanine + Alpha-D-Ribose 1-phosphate | cytosol | 2.4.2.15 | WP_008824432.1 | -
Purine-nucleoside phosphorylase (Adenosine) | Adenosine + Phosphate <-> Adenine + Alpha-D-Ribose 1-phosphate | cytosol | 2.4.2.1 | WP_008824432.1 or WP_008826328.1 | -
Adenine deaminase | Adenine + H+ + H2O -> Hypoxanthine + Ammonium | cytosol | 3.5.4.2 | WP_008824434.1 | -
Adenine phosphoribosyltransferase | Adenine + 5-Phospho-alpha-D-ribose 1-diphosphate -> AMP + Diphosphate | cytosol | 2.4.2.8 | WP_008825843.1 | -
Purine-nucleoside phosphorylase (Xanthosine) | Phosphate + Xanthosine <-> Alpha-D-Ribose 1-phosphate + Xanthine | cytosol | 2.4.2.1 | WP_008824432.1 | -
Pyrimidine-nucleoside phosphorylase (uracil) | Phosphate + Uridine <-> Alpha-D-Ribose 1-phosphate + Uracil | cytosol | 2.4.2.3 | WP_008825762.1 | -
Uracil phosphoribosyltransferase | 5-Phospho-alpha-D-ribose 1-diphosphate + Uracil -> Diphosphate + UMP | cytosol | 2.4.2.9 | WP_008826652.1 or WP_008826970.1 | -
5'-nucleotidase (UMP) | H2O + UMP -> Phosphate + Uridine | cytosol | 3.1.3.5 | WP_008825234.1 or WP_008826342.1 or WP_008827267.1 | -
Uridine kinase  ATPUridine | ATP + Uridine -> ADP + H+ + UMP | cytosol | 2.7.1.48 | WP_008826175.1 | -
UMP kinase | ATP + UMP <-> ADP + UDP | cytosol | 2.7.4.4 | WP_008825787.1 or WP_008826425.1 | -
Uridine kinase (GTP:Uridine) | GTP + Uridine -> GDP + H+ + UMP | cytosol | 2.7.1.48 | WP_008826175.1 | -
Xanthine phosphoribosyltransferase | 5-Phospho-alpha-D-ribose 1-diphosphate + Xanthine -> Diphosphate + Xanthosine 5'-phosphate | cytosol | 2.4.2.8 | WP_008824596.1 | -
5'-nucleotidase (XMP) | H2O + Xanthosine 5'-phosphate -> Phosphate + Xanthosine | cytosol | 3.1.3.5 | WP_008826342.1 or WP_008827267.1 | -
Cytidylate kinase (CMP) | ATP + CMP <-> ADP + CDP | cytosol | 2.7.4.25 | WP_008825787.1 | -
Ribonucleoside-diphosphate reductase (CDP) | CDP + Reduced thioredoxin -> DCDP + H2O + Oxidized thioredoxin | cytosol | 1.17.4.1 | WP_008825013.1 or WP_008826213.1 | -
Cytidylate kinase (dCMP) | ATP + DCMP <-> ADP + DCDP | cytosol | 2.7.4.25 | WP_008825787.1 | -
Deoxyadenylate kinase | ATP + DAMP <-> ADP + DADP | cytosol | 2.7.4.3 | WP_008825056.1 or WP_008825799.1 | -
Deoxyguanylate kinase (dGMP:ATP) | ATP + DGMP <-> ADP + DGDP | cytosol | 2.7.4.8 | WP_008825409.1 or WP_008826478.1 | -
Diguanylate cyclase | 2 GTP -> 2 Diphosphate + Cyclic diguanosine monophosphate | cytosol | - | WP_008824452.1 or WP_008824815.1 or WP_008825687.1 or WP_008825697.1 or WP_008827035.1 | -
GTP amine hydrolysis (spontaneous) | GTP + H+ + H2O -> Ammonium + XTP | cytosol | - | none (spontaneous) | -
Nucleoside triphosphate pyrophosphorylase (xtp) | H2O + XTP -> H+ + Diphosphate + Xanthosine 5'-phosphate | cytosol | 3.6.1.66 | WP_008825343.1 | -
Linear diguanylate phosphodiesterase | H2O + 5-Phosphoguanylyl(3->5)guanosine -> 2 GMP + H+ | cytosol | - | - | -
Nucleoside-diphosphate kinase (ATP:UDP) | ATP + UDP <-> ADP + UTP | cytosol | 2.7.4.6 | - | -
Ribonucleoside triphosphate reductase  UTP | Reduced thioredoxin + UTP -> DUTP + H2O + Oxidized thioredoxin | cytosol | 1.17.4.2 | WP_008825240.1 or WP_008826273.1 | -
Nucleoside-diphosphate kinase (ATP:dUDP) | ATP + DUDP <-> ADP + DUTP | cytosol | 2.7.4.6 | - | -
Nicotinate-nucleotide adenylyltransferase | ATP + H+ + Nicotinate D-ribonucleotide <-> Deamino-NAD+ + Diphosphate | cytosol | 2.7.7.18 | WP_008826192.1 | -
5'-nucleotidase (CMP) | CMP + H2O -> Cytidine + Phosphate | cytosol | 3.1.3.91 | WP_008826342.1 or WP_008827267.1 | -
Cytidine deaminase | Cytidine + H+ + H2O -> Ammonium + Uridine | cytosol | 3.5.4.5 | WP_008825219.1 or WP_040461625.1 | -
ATP:cytidine 5'-phosphotransferase | ATP + Cytidine -> ADP + CMP + H+ | cytosol | 2.7.1.48 | WP_008826175.1 | -
Cytidine kinase (GTP) | Cytidine + GTP -> CMP + GDP + H+ | cytosol | 2.7.1.48 | WP_008826175.1 | -
5'-nucleotidase (dAMP) | DAMP + H2O -> Deoxyadenosine + Phosphate | cytosol | 3.1.3.89 | WP_008826342.1 or WP_008827267.1 | -
Deoxyadenosine deaminase | Deoxyadenosine + H+ + H2O -> Deoxyinosine + Ammonium | cytosol | 3.5.4.4 | WP_008824486.1 | -
5'-nucleotidase (AMP) | AMP + H2O -> Adenosine + Phosphate | cytosol | 3.1.3.5 | WP_008826342.1 or WP_008827267.1 | -
Adenosine deaminase | Adenosine + H+ + H2O -> Inosine + Ammonium | cytosol | 3.5.4.4 | WP_008824486.1 | -
5'-nucleotidase (dGMP) | DGMP + H2O -> Deoxyguanosine + Phosphate | cytosol | 3.1.3.89 | WP_008826342.1 or WP_008827267.1 | -
Nucleoside-triphosphatase (GTP) | GTP + H2O -> GDP + H+ + Phosphate | cytosol | 3.6.5.6 | WP_008824440.1 or WP_008826466.1 | -
Nucleoside-triphosphatase (CTP) | CTP + H2O -> CDP + H+ + Phosphate | cytosol | 3.6.1.5 | WP_008824440.1 or WP_008826466.1 | -
Nucleoside triphosphate pyrophosphorylase (ctp) | CTP + H2O -> CMP + H+ + Diphosphate | cytosol | 3.6.1.8 | WP_008825612.1 | -
Ribonucleoside-diphosphate reductase (ADP) | ADP + Reduced thioredoxin -> DADP + H2O + Oxidized thioredoxin | cytosol | 1.17.4.1 | WP_008825013.1 or WP_008826213.1 | -
Ribonucleoside-diphosphate reductase (GDP) | GDP + Reduced thioredoxin -> DGDP + H2O + Oxidized thioredoxin | cytosol | 1.17.4.1 | WP_008825013.1 or WP_008826213.1 | -
Ribonucleoside-diphosphate reductase (UDP) | Reduced thioredoxin + UDP -> DUDP + H2O + Oxidized thioredoxin | cytosol | 1.17.4.1 | WP_008825013.1 or WP_008826213.1 | -
Uridylate kinase (dUMP) | ATP + DUMP <-> ADP + DUDP | cytosol | 2.7.4.9 | WP_008825072.1 or WP_008825787.1 or WP_008826425.1 | -
Ribonucleoside triphosphate reductase  ATP | ATP + Reduced thioredoxin -> DATP + H2O + Oxidized thioredoxin | cytosol | 1.17.4.2 | WP_008825240.1 or WP_008826273.1 | -
DATP amine hydrolysis (spontaneous) | DATP + H+ + H2O -> DITP + Ammonium | cytosol | - | none (spontaneous) | -
Nucleoside triphosphate pyrophosphorylase (ditp) | DITP + H2O -> DIMP + H+ + Diphosphate | cytosol | 3.6.1.66 | WP_008825343.1 | -
5'-nucleotidase (dIMP) | DIMP + H2O -> Deoxyinosine + Phosphate | cytosol | - | WP_008826342.1 | -
Ribonucleoside triphosphate reductase  GTP | GTP + Reduced thioredoxin -> DGTP + H2O + Oxidized thioredoxin | cytosol | 1.17.4.2 | WP_008825240.1 or WP_008826273.1 | -
Nucleoside triphosphate tripolyhydrolase | DGTP + H2O -> Deoxyguanosine + Inorganic triphosphate | cytosol | 3.1.5.1 | WP_008827423.1 | -
Ribonucleoside triphosphate reductase  CTP | CTP + Reduced thioredoxin -> DCTP + H2O + Oxidized thioredoxin | cytosol | 1.17.4.2 | WP_008825240.1 or WP_008826273.1 | -
Nucleoside triphosphate pyrophosphorylase (dctp) | DCTP + H2O -> DCMP + H+ + Diphosphate | cytosol | 3.6.1.65 | WP_008825612.1 | -
5'-nucleotidase (dCMP) | DCMP + H2O -> Deoxycytidine + Phosphate | cytosol | 3.1.3.89 | WP_008826342.1 or WP_008827267.1 | -
Deoxycytidine deaminase | Deoxycytidine + H+ + H2O -> Deoxyuridine + Ammonium | cytosol | 3.5.4.5 | WP_008825219.1 or WP_040461625.1 | -
Deoxyuridine kinase (ATP:Deoxyuridine) | ATP + Deoxyuridine -> ADP + DUMP + H+ | cytosol | 2.7.1.21 | WP_008824818.1 | -
5'-nucleotidase (dUMP) | DUMP + H2O -> Deoxyuridine + Phosphate | cytosol | 3.1.3.89 | WP_008825234.1 or WP_008826342.1 or WP_008827267.1 | -
Thymidylate synthase | DUMP + 5,10-Methylenetetrahydrofolate -> 7,8-Dihydrofolate + DTMP | cytosol | 2.1.1.45 | WP_008826324.1 or WP_084415574.1 | -
DTMP kinase | ATP + DTMP <-> ADP + DTDP | cytosol | 2.7.4.9 | WP_008825072.1 | -
Nucleoside-diphosphate kinase (ATP:dTDP) | ATP + DTDP <-> ADP + DTTP | cytosol | 2.7.4.6 | - | -
5'-nucleotidase (dTMP) | DTMP + H2O -> Phosphate + Thymidine | cytosol | 3.1.3.89 | WP_008825234.1 or WP_008826342.1 or WP_008827267.1 | -
Thymidine kinase (ATP:thymidine) | ATP + Thymidine -> ADP + DTMP + H+ | cytosol | 2.7.1.21 | WP_008824818.1 | -